Malonyl-CoA biosynthesis in Solilutibacter tolerans

Class: Lipid metabolism. Proteins placed by automatic annotation (unreviewed entries).

Sub-pathway: malonyl-CoA from acetyl-CoA
Step 1 of 1: biotin carboxylase (EC 6.3.4.14). Genes: SAMN05421546_2366 (A0A1N6Y3R1)
  N(6)-biotinyl-L-lysyl-[protein] + hydrogencarbonate + ATP = N(6)-carboxybiotinyl-L-lysyl-[protein] + ADP + phosphate + H(+) [RHEA:13501]
Step 1 of 1: acetyl-CoA carboxytransferase (EC 2.1.3.15). Genes: accA (SAMN05421546_0467, A0A1N6P389), accD (SAMN05421546_1878, A0A1N6VU44)
  N(6)-carboxybiotinyl-L-lysyl-[protein] + acetyl-CoA = N(6)-biotinyl-L-lysyl-[protein] + malonyl-CoA [RHEA:54728]
